Tetrahydrofolate interconversion in Pseudoalteromonas rubra

Class: One-carbon metabolism. Proteins placed by automatic annotation (unreviewed entries).

Member: glycine hydroxymethyltransferase (EC 2.1.2.1). Genes: glyA (TW77_20710, A0A0F4QFE8)
  (6R)-5,10-methylene-5,6,7,8-tetrahydrofolate + glycine + H2O = (6S)-5,6,7,8-tetrahydrofolate + L-serine [RHEA:15481]
Member: methenyltetrahydrofolate cyclohydrolase (EC 3.5.4.9); methylenetetrahydrofolate dehydrogenase (NADP(+)) (EC 1.5.1.5). Genes: folD (TW77_19900, A0A0F4QG50)
  (6R)-5,10-methenyltetrahydrofolate + H2O = (6R)-10-formyltetrahydrofolate + H(+) [RHEA:23700]
  (6R)-5,10-methylene-5,6,7,8-tetrahydrofolate + NADP(+) = (6R)-5,10-methenyltetrahydrofolate + NADPH [RHEA:22812]
